Pathway: Porphyrin metabolism - Gallibacterium salpingitidis
KEGG pathway gss00860
Organism: Gallibacterium salpingitidis (Prokaryotes > Bacteria > other Gammaproteobacteria > Gallibacterium)
The steps and any description are KEGG's general ones. This genome's genes are matched to them by orthology.
Class: Metabolism > Metabolism of cofactors and vitamins

[Heme biosynthesis, plants and bacteria, glutamate => heme (module M00121, complete in this genome)]
1. L-Glutamate => L-Glutamyl-tRNA(Glu). tRNA(Glu) + L-Glutamate + ATP <=> L-Glutamyl-tRNA(Glu) + Diphosphate + AMP (R05578, EC 6.1.1.17). Catalysed by glutamyl-tRNA synthetase: gltX (NYR30_12825).
2. L-Glutamyl-tRNA(Glu) => (S)-4-Amino-5-oxopentanoate. L-Glutamyl-tRNA(Glu) + NADPH + H+ <=> (S)-4-Amino-5-oxopentanoate + tRNA(Glu) + NADP+ (R04109, EC 1.2.1.70). Catalysed by glutamyl-tRNA reductase: hemA (NYR30_02935).
3. (S)-4-Amino-5-oxopentanoate => 5-Aminolevulinate. 5-Aminolevulinate <=> (S)-4-Amino-5-oxopentanoate (R02272, EC 5.4.3.8). Catalysed by glutamate-1-semialdehyde 2,1-aminomutase: hemL (NYR30_08870).
4. 5-Aminolevulinate => Porphobilinogen. 2 5-Aminolevulinate <=> Porphobilinogen + 2 H2O (R00036, EC 4.2.1.24). Catalysed by porphobilinogen synthase: hemB (NYR30_03125).
5. Porphobilinogen => Hydroxymethylbilane. 4 Porphobilinogen + H2O <=> Hydroxymethylbilane + 4 Ammonia (R00084, EC 2.5.1.61). Catalysed by hydroxymethylbilane synthase: hemC (NYR30_04815).
6. Hydroxymethylbilane => Uroporphyrinogen III. Hydroxymethylbilane <=> Uroporphyrinogen III + H2O (R03165, EC 4.2.1.75). Catalysed by uroporphyrinogen-III synthase: NYR30_04820.
7. Uroporphyrinogen III => Coproporphyrinogen III. Uroporphyrinogen III <=> Coproporphyrinogen III + 4 CO2 (R03197, EC 4.1.1.37). Catalysed by uroporphyrinogen decarboxylase: hemE (NYR30_01215).
8. Coproporphyrinogen III => Protoporphyrinogen IX. Coproporphyrinogen III + 2 S-Adenosyl-L-methionine <=> Protoporphyrinogen IX + 2 CO2 + 2 L-Methionine + 2 5'-Deoxyadenosine (R06895, EC 1.3.98.3). Catalysed by oxygen-independent coproporphyrinogen III oxidase: hemN (NYR30_07890).
9. Protoporphyrinogen IX => Protoporphyrin. Protoporphyrinogen IX + 3 Quinone <=> Protoporphyrin + 3 Hydroquinone (R09489, EC 1.3.5.3). Catalysed by menaquinone-dependent protoporphyrinogen oxidase: hemG (NYR30_13285).
10. Protoporphyrin => Heme. Protoporphyrin + Fe2+ <=> Heme + 2 H+ (R00310, EC 4.98.1.1). Catalysed by protoporphyrin/coproporphyrin ferrochelatase: hemH (NYR30_06070).

[Siroheme biosynthesis, glutamyl-tRNA => siroheme (module M00846, complete in this genome)]
1. L-Glutamyl-tRNA(Glu) => (S)-4-Amino-5-oxopentanoate. Reaction R04109 (hemA), as in step 2 of module M00121.
2. (S)-4-Amino-5-oxopentanoate => 5-Aminolevulinate. Reaction R02272 (hemL), as in step 3 of module M00121.
3. 5-Aminolevulinate => Porphobilinogen. Reaction R00036 (hemB), as in step 4 of module M00121.
4. Porphobilinogen => Hydroxymethylbilane. Reaction R00084 (hemC), as in step 5 of module M00121.
5. Hydroxymethylbilane => Uroporphyrinogen III. Reaction R03165 (NYR30_04820), as in step 6 of module M00121.
6. Uroporphyrinogen III => Precorrin 2. 2 S-Adenosyl-L-methionine + Uroporphyrinogen III <=> 2 S-Adenosyl-L-homocysteine + Precorrin 2 (R03194, EC 2.1.1.107). Catalysed by uroporphyrin-III C-methyltransferase / precorrin-2 dehydrogenase / sirohydrochlorin ferrochelatase: cysG (NYR30_12555); uroporphyrin-III C-methyltransferase: NYR30_04825.
7. Precorrin 2 => Sirohydrochlorin. Precorrin 2 + NAD+ <=> Sirohydrochlorin + NADH + H+ (R03947, EC 1.3.1.76). Catalysed by uroporphyrin-III C-methyltransferase / precorrin-2 dehydrogenase / sirohydrochlorin ferrochelatase: cysG.
8. Sirohydrochlorin => Siroheme. Siroheme + 2 H+ <=> Fe2+ + Sirohydrochlorin (R02864, EC 4.99.1.4). Catalysed by uroporphyrin-III C-methyltransferase / precorrin-2 dehydrogenase / sirohydrochlorin ferrochelatase: cysG.

[Further reactions]
- Coproporphyrin III => Fe-coproporphyrin III. Fe-coproporphyrin III + 2 H+ <=> Coproporphyrin III + Fe2+ (R11329, EC 4.99.1.9). Catalysed by protoporphyrin/coproporphyrin ferrochelatase: hemH.
- Uroporphyrinogen I => Coproporphyrinogen I. Uroporphyrinogen I <=> Coproporphyrinogen I + 4 CO2 (R04972, EC 4.1.1.37). Catalysed by uroporphyrinogen decarboxylase: hemE.
- Heme => Heme O. Heme + H2O + trans,trans-Farnesyl diphosphate <=> Heme O + Diphosphate (R07411, EC 2.5.1.141). Catalysed by heme o synthase: cyoE (NYR30_02865).
- Heme => Biliverdin-IX-delta + Fe2+. Heme + 3 Reduced acceptor + 3 Oxygen <=> Biliverdin-IX-delta + CO + Fe2+ + 3 Acceptor + 3 H2O (R11816, EC 1.14.99.58). Catalysed by heme oxygenase (biliverdin-IX-beta and delta-forming): hutZ (NYR30_05730).
- Heme => Biliverdin-IX-beta + Fe2+. Heme + 3 Reduced acceptor + 3 Oxygen <=> Biliverdin-IX-beta + CO + Fe2+ + 3 Acceptor + 3 H2O (R11817, EC 1.14.99.58). Catalysed by heme oxygenase (biliverdin-IX-beta and delta-forming): hutZ.

[Modules complete in this genome]
- Heme biosynthesis, plants and bacteria, glutamate => heme (M00121)
- Siroheme biosynthesis, glutamyl-tRNA => siroheme (M00846)
